Organism: Desulfobulbus oligotrophicus. Proteins placed by automatic annotation (unreviewed entries).

Other members. Genes: lspA (HP555_13980, A0A7T6ARK0)

Pathway: lipoprotein biosynthesis (signal peptide cleavage) (protein modification) in Desulfobulbus oligotrophicus.
